RNA processing > pre-mRNA splicing > spliceosome-associated non-snRNP MOS4-associated complex (MAC) > associated components > component SKIP/MAC6
Populus trichocarpa, MapMan bin assignment (PLAZA 5.0)

Identifier: 16.2.5.2.2
Parent bin: RNA processing > pre-mRNA splicing > spliceosome-associated non-snRNP MOS4-associated complex (MAC) > associated components

Genes assigned to this bin (2):
- LOC112327869 (SNW/SKI-interacting protein)
- LOC7488937 (SNW/SKI-interacting protein)
